# Valine, leucine and isoleucine biosynthesis - Virgibacillus sp. 6R
KEGG pathway vig00290
Organism: Virgibacillus sp. 6R (Prokaryotes > Bacteria > Bacilli > Virgibacillus)
Derived from the reference map by orthology, which does not show that the pathway is active here.
Class: Metabolism > Amino acid metabolism

Valine/isoleucine biosynthesis, pyruvate => valine / 2-oxobutanoate => isoleucine (module M00019, complete in this genome)
1) Pyruvate => (S)-2-Acetolactate. (S)-2-Acetolactate + CO2 <=> 2 Pyruvate (R00226, EC 2.2.1.6). Catalysed by acetolactate synthase I/II/III large subunit: BKP57_05415, BKP57_16700; acetolactate synthase I/III small subunit: BKP57_16705.
2) (S)-2-Acetolactate <=> 3-Hydroxy-3-methyl-2-oxobutanoic acid (R05071, EC 1.1.1.86). Catalysed by ketol-acid reductoisomerase: BKP57_16710.
3) 3-Hydroxy-3-methyl-2-oxobutanoic acid <=> (R)-2,3-Dihydroxy-3-methylbutanoate. (R)-2,3-Dihydroxy-3-methylbutanoate + NADP+ <=> 3-Hydroxy-3-methyl-2-oxobutanoic acid + NADPH + H+ (R04440, EC 1.1.1.86). Catalysed by ketol-acid reductoisomerase: BKP57_16710.
  Alternative to steps 2-3: (S)-2-Acetolactate => (R)-2,3-Dihydroxy-3-methylbutanoate. (R)-2,3-Dihydroxy-3-methylbutanoate + NADP+ <=> (S)-2-Acetolactate + NADPH + H+ (R04439, EC 1.1.1.86). Catalysed by ketol-acid reductoisomerase: BKP57_16710.
4) (R)-2,3-Dihydroxy-3-methylbutanoate => 3-Methyl-2-oxobutanoic acid. (R)-2,3-Dihydroxy-3-methylbutanoate <=> 3-Methyl-2-oxobutanoic acid + H2O (R04441, EC 4.2.1.9). Catalysed by dihydroxy-acid dehydratase: BKP57_16695.
5) 3-Methyl-2-oxobutanoic acid => L-Valine. L-Valine + 2-Oxoglutarate <=> 3-Methyl-2-oxobutanoic acid + L-Glutamate (R01214, EC 2.6.1.42). Catalysed by branched-chain amino acid aminotransferase: BKP57_04590.
6) New starting compound: 2-Oxobutanoate => (S)-2-Aceto-2-hydroxybutanoate. Pyruvate + 2-Oxobutanoate <=> (S)-2-Aceto-2-hydroxybutanoate + CO2 (R08648, EC 2.2.1.6). Catalysed by acetolactate synthase I/II/III large subunit: BKP57_05415, BKP57_16700; acetolactate synthase I/III small subunit: BKP57_16705.
7) (S)-2-Aceto-2-hydroxybutanoate <=> (R)-3-Hydroxy-3-methyl-2-oxopentanoate (R05069, EC 1.1.1.86). Catalysed by ketol-acid reductoisomerase: BKP57_16710.
8) (R)-3-Hydroxy-3-methyl-2-oxopentanoate <=> (R)-2,3-Dihydroxy-3-methylpentanoate. (R)-2,3-Dihydroxy-3-methylpentanoate + NADP+ <=> (R)-3-Hydroxy-3-methyl-2-oxopentanoate + NADPH + H+ (R05068, EC 1.1.1.86). Catalysed by ketol-acid reductoisomerase: BKP57_16710.
9) (R)-2,3-Dihydroxy-3-methylpentanoate => (S)-3-Methyl-2-oxopentanoic acid. (R)-2,3-Dihydroxy-3-methylpentanoate <=> (S)-3-Methyl-2-oxopentanoic acid + H2O (R05070, EC 4.2.1.9). Catalysed by dihydroxy-acid dehydratase: BKP57_16695.
10) (S)-3-Methyl-2-oxopentanoic acid => L-Isoleucine. L-Isoleucine + 2-Oxoglutarate <=> (S)-3-Methyl-2-oxopentanoic acid + L-Glutamate (R02199, EC 2.6.1.42). Catalysed by branched-chain amino acid aminotransferase: BKP57_04590.

Leucine biosynthesis, 2-oxoisovalerate => 2-oxoisocaproate (module M00432, complete in this genome)
1) 3-Methyl-2-oxobutanoic acid + Acetyl-CoA => alpha-Isopropylmalate. alpha-Isopropylmalate + CoA <=> Acetyl-CoA + 3-Methyl-2-oxobutanoic acid + H2O (R01213, EC 2.3.3.13). Catalysed by 2-isopropylmalate synthase: BKP57_16715.
2) alpha-Isopropylmalate <=> (2R,3S)-3-Isopropylmalate. alpha-Isopropylmalate <=> 2-Isopropylmaleate + H2O (R03968, EC 4.2.1.33). Catalysed by 3-isopropylmalate/(R)-2-methylmalate dehydratase large subunit: BKP57_16725; 3-isopropylmalate/(R)-2-methylmalate dehydratase small subunit: BKP57_16730. Then: (2R,3S)-3-Isopropylmalate <=> 2-Isopropylmaleate + H2O (R04001, EC 4.2.1.33). Catalysed by 3-isopropylmalate/(R)-2-methylmalate dehydratase large subunit: BKP57_16725; 3-isopropylmalate/(R)-2-methylmalate dehydratase small subunit: BKP57_16730.
3) (2R,3S)-3-Isopropylmalate => 4-Methyl-2-oxopentanoate. (2R,3S)-3-Isopropylmalate + NAD+ <=> (2S)-2-Isopropyl-3-oxosuccinate + NADH + H+ (R04426, EC 1.1.1.85). Catalysed by 3-isopropylmalate dehydrogenase: BKP57_16720. Then: 4-Methyl-2-oxopentanoate + CO2 <=> (2S)-2-Isopropyl-3-oxosuccinate (R01652). Non-enzymatic.

Isoleucine biosynthesis, pyruvate => 2-oxobutanoate (module M00535, partly present)
1) Pyruvate => (R)-2-Methylmalate. Reaction R07399. No gene is listed for this step.
2) (R)-2-Methylmalate => 2-Methylmaleate. (R)-2-Methylmalate <=> 2-Methylmaleate + H2O (R03896, EC 4.2.1.35). Catalysed by 3-isopropylmalate/(R)-2-methylmalate dehydratase large subunit: BKP57_16725; 3-isopropylmalate/(R)-2-methylmalate dehydratase small subunit: BKP57_16730.
3) 2-Methylmaleate => D-erythro-3-Methylmalate. 2-Methylmaleate + H2O <=> D-erythro-3-Methylmalate (R03898, EC 4.2.1.35). Catalysed by 3-isopropylmalate/(R)-2-methylmalate dehydratase large subunit: BKP57_16725; 3-isopropylmalate/(R)-2-methylmalate dehydratase small subunit: BKP57_16730.
4) D-erythro-3-Methylmalate => 2-Oxobutanoate. 2-Oxobutanoate + CO2 + NADH + H+ <=> D-erythro-3-Methylmalate + NAD+ (R00994, EC 1.1.1.85). Catalysed by 3-isopropylmalate dehydrogenase: BKP57_16720.

Further reactions
  L-Threonine => 2-Oxobutanoate. L-Threonine <=> 2-Oxobutanoate + Ammonia (R00996, EC 4.3.1.19). Catalysed by threonine dehydratase: BKP57_16735, BKP57_16910.
  3-Methyl-2-oxobutanoic acid => L-Valine. L-Valine + H2O + NAD+ <=> 3-Methyl-2-oxobutanoic acid + Ammonia + NADH + H+ (R01434, EC 1.4.1.9). Catalysed by leucine dehydrogenase: BKP57_00610.
  (S)-3-Methyl-2-oxopentanoic acid => L-Isoleucine. L-Isoleucine + NAD+ + H2O <=> (S)-3-Methyl-2-oxopentanoic acid + Ammonia + NADH + H+ (R02196, EC 1.4.1.9). Catalysed by leucine dehydrogenase: BKP57_00610.
  L-Leucine <=> 4-Methyl-2-oxopentanoate. L-Leucine + H2O + NAD+ <=> 4-Methyl-2-oxopentanoate + Ammonia + NADH + H+ (R01088, EC 1.4.1.9). Catalysed by leucine dehydrogenase: BKP57_00610.
  L-Leucine <=> 4-Methyl-2-oxopentanoate. L-Leucine + 2-Oxoglutarate <=> 4-Methyl-2-oxopentanoate + L-Glutamate (R01090, EC 2.6.1.42). Catalysed by branched-chain amino acid aminotransferase: BKP57_04590.

Modules complete in this genome
  Valine/isoleucine biosynthesis, pyruvate => valine / 2-oxobutanoate => isoleucine (M00019)
  Isoleucine biosynthesis, threonine => 2-oxobutanoate => isoleucine (M00570)
  Leucine biosynthesis, 2-oxoisovalerate => 2-oxoisocaproate (M00432)
